A KEGG organism pathway
Organism: Coffea arabica (coffee) (Eukaryotes > Plants > Eudicots > Madder family)
Projected from a reference pathway through KEGG orthologs, so not all of it need apply to this organism.
Only part of this genome's gene assignments is listed here.

[Reactions]
- O-Acetyl-L-serine + Hydrogen sulfide => L-Cysteine. O-Acetyl-L-serine + Hydrogen sulfide <=> L-Cysteine + Acetate (R00897, EC 2.5.1.47). Catalysed by cysteine synthase: 113727486, 113732690, 113735081, 140038302.
- 3'-Phosphoadenylyl sulfate => Adenylyl sulfate. 3'-Phosphoadenylyl sulfate + H2O <=> Adenylyl sulfate + Orthophosphate (R00508, EC 3.1.3.7). Catalysed by 3'(2'), 5'-bisphosphate nucleotidase: 113725941, 113730919; 3'(2'), 5'-bisphosphate nucleotidase / inositol polyphosphate 1-phosphatase: 113699373.
- Sulfite => Sulfate. Sulfite + Oxygen + H2O <=> Sulfate + Hydrogen peroxide (R00533, EC 1.8.3.1). Catalysed by sulfite oxidase: 113722895.
- Thiosulfate => Sulfite. Thiosulfate + Cyanide ion <=> Sulfite + Thiocyanate (R01931, EC 2.8.1.1). Catalysed by thiosulfate/3-mercaptopyruvate sulfurtransferase: 113688226.

This pathway is Sulfur metabolism - Coffea arabica (coffee).
KEGG pathway carb00920
Class: Metabolism > Energy metabolism

[Modules complete in this genome]
- Cysteine biosynthesis, serine => cysteine (M00021)
